Pgriseofulvum (Penicillium-GEMs): superpathway of phospholipid biosynthesis II (plants)
Organism: Penicillium griseofulvum
7 reactions and 7 genes.
The model file names no subsystems; reactions are grouped by the subsystem or pathway that their identifiers have in BiGG, VMH, KEGG or MetaCyc, so a group may be only a fragment of its pathway.

reaction | equation | compartment | EC | gene rule | PMID
no name ENZRXN66-2107 | myo-inositol + a CDP-diacylglycerol => CMP + an L-1-phosphatidyl-inositol + H+ | CCO-CYTOSOL | - | KXG46334.1 | -
no name ENZRXN-25136 | ATP + choline => phosphocholine + ADP + H+ | CCO-CYTOSOL | - | KXG46349.1 | -
no name ENZRXN-8602 | phosphocholine + CTP + H+ => CDP-choline + diphosphate | CCO-CYTOSOL | - | KXG51609.1 | -
no name ENZRXN-19325 | S-adenosyl-L-methionine + a phosphatidyl-N-methylethanolamine => S-adenosyl-L-homocysteine + H+ + a phosphatidyl-N-dimethylethanolamine | CCO-CYTOSOL | - | KXG51640.1 | -
no name ENZRXN-7947 | ethanolamine + ATP => ADP + H+ + O-phosphoethanolamine | CCO-CYTOSOL | - | KXG46845.1 | -
no name ENZRXN-13702 | H+ + O-phosphoethanolamine + CTP => CDP-ethanolamine + diphosphate | CCO-CYTOSOL | - | KXG52333.1 | -
no name ENZRXN66-5324 | CDP-ethanolamine + a 1,2-diacyl-sn-glycerol => an L-1-phosphatidylethanolamine + CMP + H+ | CCO-CYTOSOL | - | KXG46083.1 | -